Two-component system - Mesoplasma lactucae
KEGG pathway mlac02020
Organism: Mesoplasma lactucae (Prokaryotes > Bacteria > Mycoplasmatota > Mesoplasma)
Genes are placed on KEGG's reference pathway by orthology. The organism may not use every step.
Class: Environmental Information Processing > Signal transduction

Two-component signal transduction systems enable bacteria to sense, respond, and adapt to changes in their environment or in their intracellular state. Each two-component system consists of a sensor protein-histidine kinase (HK) and a response regulator (RR). In the prototypical two-component pathway, the sensor HK phosphorylates its own conserved His residue in response to a signal(s) in the environment. Subsequently, the phosphoryl group of HK is transferred onto a specific Asp residue on the RR. The activated RR can then effect changes in cellular physiology, often by regulating gene expression. Two-component pathways thus often enable cells to sense and respond to stimuli by inducing changes in transcription.

[Genes]
  ptsS (CP520_02050): phosphate ABC transporter substrate-binding protein [K02040]
  dnaA (CP520_03140): chromosomal replication initiator protein DnaA [K02313]
  CP520_03365: hypothetical protein [K01910; EC 6.2.1.22]
  citD (CP520_03345): citrate lyase acyl carrier protein [K01646]
  CP520_03350: citrate lyase subunit beta [K01644; EC 4.1.3.34]
  citF (CP520_03355): citrate lyase subunit alpha [K01643; EC 2.8.3.10]
